Pathway: Ribosome - Neorickettsia helminthoeca
KEGG pathway nhm03010
Organism: Neorickettsia helminthoeca (Prokaryotes > Bacteria > Alphaproteobacteria > Neorickettsia)
Derived from the reference map by orthology, which does not show that the pathway is active here.
Only part of this genome's gene assignments is listed here.
Class: Genetic Information Processing > Translation

Genes:
* NHE_0048: 16S ribosomal RNA [K01977]
* NHE_0763: 23S ribosomal RNA [K01980]
* NHE_0762: 5S ribosomal RNA [K01985]
* NHE_0644: large subunit ribosomal protein L1 [K02863]
* NHE_0643: large subunit ribosomal protein L10 [K02864]
* NHE_0645: large subunit ribosomal protein L11 [K02867]
* rplM (NHE_0800): large subunit ribosomal protein L13 [K02871]
* rplN (NHE_0259): large subunit ribosomal protein L14 [K02874]
* rplP (NHE_0257): large subunit ribosomal protein L16 [K02878]
* rplQ (NHE_0272): large subunit ribosomal protein L17 [K02879]
* NHE_0265: large subunit ribosomal protein L18 [K02881]
* rplS (NHE_0850): large subunit ribosomal protein L19 [K02884]
* rplB (NHE_0253): large subunit ribosomal protein L2 [K02886]
* rplT (NHE_0197): large subunit ribosomal protein L20 [K02887]
* rplU (NHE_0853): large subunit ribosomal protein L21 [K02888]
* rplV (NHE_0255): large subunit ribosomal protein L22 [K02890]
* NHE_0252: large subunit ribosomal protein L23 [K02892]
* rplX (NHE_0260): large subunit ribosomal protein L24 [K02895]
* NHE_0288: large subunit ribosomal protein L25 [K02897]
* rpmA (NHE_0852): large subunit ribosomal protein L27 [K02899]
* NHE_0307: large subunit ribosomal protein L28 [K02902]
* rpmC (NHE_0258): large subunit ribosomal protein L29 [K02904]
* rplC (NHE_0250): large subunit ribosomal protein L3 [K02906]
* rpmE (NHE_0477): large subunit ribosomal protein L31 [K02909]
* rpmG (NHE_0239): large subunit ribosomal protein L33 [K02913]
* NHE_0887: large subunit ribosomal protein L36 [K02919]
* rplD (NHE_0251): large subunit ribosomal protein L4 [K02926]
* NHE_0261: large subunit ribosomal protein L5 [K02931]
* NHE_0264: large subunit ribosomal protein L6 [K02933]
* NHE_0642: large subunit ribosomal protein L7/L12 [K02935]
* rplI (NHE_0064): large subunit ribosomal protein L9 [K02939]
* NHE_0389: small subunit ribosomal protein S1 [K02945]
* rpsJ (NHE_0249): small subunit ribosomal protein S10 [K02946]
* rpsL (NHE_0652): small subunit ribosomal protein S12 [K02950]
* rpsM (NHE_0270): small subunit ribosomal protein S13 [K02952]
* NHE_0262: small subunit ribosomal protein S14 [K02954]
* rpsO (NHE_0061): small subunit ribosomal protein S15 [K02956]
* rpsP (NHE_0111): small subunit ribosomal protein S16 [K02959]
* rpsR (NHE_0065): small subunit ribosomal protein S18 [K02963]
* rpsS (NHE_0254): small subunit ribosomal protein S19 [K02965]
* rpsB (NHE_0905): small subunit ribosomal protein S2 [K02967]
* NHE_0750: small subunit ribosomal protein S20 [K02968]
* rpsU (NHE_0792): small subunit ribosomal protein S21 [K02970]
* rpsC (NHE_0256): small subunit ribosomal protein S3 [K02982]
* rpsD (NHE_0564): small subunit ribosomal protein S4 [K02986]
* NHE_0266: small subunit ribosomal protein S5 [K02988]
* rpsF (NHE_0066): small subunit ribosomal protein S6 [K02990]
* rpsG (NHE_0651): small subunit ribosomal protein S7 [K02992]
* NHE_0263: small subunit ribosomal protein S8 [K02994]
* NHE_0799: small subunit ribosomal protein S9 [K02996]
